Organism: Zea mays
Source: MapMan bin assignment (PLAZA 5.0)

Genes assigned to this bin (1):
- LOC100383342 (D-alanine--D-alanine ligase family)

MapMan bin: Cell cycle organisation > organelle division > plastid division > peptidoglycan system > UDP-N-acetylmuramic acid pentapeptide formation > D-alanine:D-alanine ligase (DDL)
Identifier: 13.6.1.8.2.5
Parent bin: Cell cycle organisation > organelle division > plastid division > peptidoglycan system > UDP-N-acetylmuramic acid pentapeptide formation
